Fatty acid biosynthesis in Lingula anatina

Class: Lipid metabolism. Proteins placed by automatic annotation (unreviewed entries).

Member: 3-hydroxyacyl-[acyl-carrier-protein] dehydratase (EC 4.2.1.59); 3-oxoacyl-[acyl-carrier-protein] reductase (EC 1.1.1.100); beta-ketoacyl-[acyl-carrier-protein] synthase I (EC 2.3.1.41); enoyl-[acyl-carrier-protein] reductase (NADPH, Re-specific) (EC 1.3.1.39); enoyl-[acyl-carrier-protein] reductase (EC 1.3.1.104); oleoyl-[acyl-carrier-protein] hydrolase (EC 3.1.2.14); [acyl-carrier-protein] S-acetyltransferase (EC 2.3.1.38). Genes: LOC106159135 (A0A1S3I0B3)
  a (3R)-hydroxyacyl-[ACP] = a (2E)-enoyl-[ACP] + H2O [RHEA:13097]
  (3R)-hydroxydecanoyl-[ACP] = (2E)-decenoyl-[ACP] + H2O [RHEA:41860]
  a (3R)-hydroxyacyl-[ACP] + NADP(+) = a 3-oxoacyl-[ACP] + NADPH + H(+) [RHEA:17397]
  a fatty acyl-[ACP] + malonyl-[ACP] + H(+) = a 3-oxoacyl-[ACP] + holo-[ACP] + CO2 [RHEA:22836]
  octanoyl-[ACP] + malonyl-[ACP] + H(+) = 3-oxodecanoyl-[ACP] + holo-[ACP] + CO2 [RHEA:41852]
  hexanoyl-[ACP] + malonyl-[ACP] + H(+) = 3-oxooctanoyl-[ACP] + holo-[ACP] + CO2 [RHEA:41836]
  decanoyl-[ACP] + malonyl-[ACP] + H(+) = 3-oxododecanoyl-[ACP] + holo-[ACP] + CO2 [RHEA:41868]
  tetradecanoyl-[ACP] + malonyl-[ACP] + H(+) = 3-oxohexadecanoyl-[ACP] + holo-[ACP] + CO2 [RHEA:41900]
  dodecanoyl-[ACP] + malonyl-[ACP] + H(+) = 3-oxotetradecanoyl-[ACP] + holo-[ACP] + CO2 [RHEA:41884]
  butanoyl-[ACP] + malonyl-[ACP] + H(+) = 3-oxohexanoyl-[ACP] + holo-[ACP] + CO2 [RHEA:41820]
  a 2,3-saturated acyl-[ACP] + NADP(+) = a (2E)-enoyl-[ACP] + NADPH + H(+) [RHEA:22564]
  (3R)-hydroxyhexadecanoyl-[ACP] = (2E)-hexadecenoyl-[ACP] + H2O [RHEA:41908]
  (3R)-hydroxyoctanoyl-[ACP] = (2E)-octenoyl-[ACP] + H2O [RHEA:41844]
  3-oxobutanoyl-[ACP] + NADPH + H(+) = (3R)-hydroxybutanoyl-[ACP] + NADP(+) [RHEA:41804]
  (2E)-butenoyl-[ACP] + NADPH + H(+) = butanoyl-[ACP] + NADP(+) [RHEA:41812]
  3-oxooctanoyl-[ACP] + NADPH + H(+) = (3R)-hydroxyoctanoyl-[ACP] + NADP(+) [RHEA:41840]
  (3R)-hydroxydodecanoyl-[ACP] = (2E)-dodecenoyl-[ACP] + H2O [RHEA:41876]
  (3R)-hydroxybutanoyl-[ACP] = (2E)-butenoyl-[ACP] + H2O [RHEA:41808]
  3-oxohexanoyl-[ACP] + NADPH + H(+) = (3R)-hydroxyhexanoyl-[ACP] + NADP(+) [RHEA:41824]
  hexadecanoyl-[ACP] + malonyl-[ACP] + H(+) = 3-oxooctadecanoyl-[ACP] + holo-[ACP] + CO2 [RHEA:41916]
  (3R)-hydroxyhexanoyl-[ACP] = (2E)-hexenoyl-[ACP] + H2O [RHEA:41828]
  3-oxodecanoyl-[ACP] + NADPH + H(+) = (3R)-hydroxydecanoyl-[ACP] + NADP(+) [RHEA:41856]
  (3R)-hydroxytetradecanoyl-[ACP] = (2E)-tetradecenoyl-[ACP] + H2O [RHEA:41892]
  3-oxohexadecanoyl-[ACP] + NADPH + H(+) = (3R)-hydroxyhexadecanoyl-[ACP] + NADP(+) [RHEA:41904]
  3-oxododecanoyl-[ACP] + NADPH + H(+) = (3R)-hydroxydodecanoyl-[ACP] + NADP(+) [RHEA:41872]
  (2E)-octenoyl-[ACP] + NADPH + H(+) = octanoyl-[ACP] + NADP(+) [RHEA:41848]
  (3R)-hydroxyoctadecanoyl-[ACP] = (2E)-octadecenoyl-[ACP] + H2O [RHEA:41924]
  acetyl-[ACP] + malonyl-[ACP] + H(+) = 3-oxobutanoyl-[ACP] + holo-[ACP] + CO2 [RHEA:41800]
  3-oxotetradecanoyl-[ACP] + NADPH + H(+) = (3R)-hydroxytetradecanoyl-[ACP] + NADP(+) [RHEA:41888]
  (2E)-decenoyl-[ACP] + NADPH + H(+) = decanoyl-[ACP] + NADP(+) [RHEA:41864]
  (2E)-dodecenoyl-[ACP] + NADPH + H(+) = dodecanoyl-[ACP] + NADP(+) [RHEA:41880]
  hexadecanoyl-[ACP] + H2O = hexadecanoate + holo-[ACP] + H(+) [RHEA:41932]
  (2E)-tetradecenoyl-[ACP] + NADPH + H(+) = tetradecanoyl-[ACP] + NADP(+) [RHEA:41896]
  (2E)-hexenoyl-[ACP] + NADPH + H(+) = hexanoyl-[ACP] + NADP(+) [RHEA:41832]
  (2E)-hexadecenoyl-[ACP] + NADPH + H(+) = hexadecanoyl-[ACP] + NADP(+) [RHEA:41912]
  3-oxooctadecanoyl-[ACP] + NADPH + H(+) = (3R)-hydroxyoctadecanoyl-[ACP] + NADP(+) [RHEA:41920]
  (2E)-octadecenoyl-[ACP] + NADPH + H(+) = octadecanoyl-[ACP] + NADP(+) [RHEA:41928]
  holo-[ACP] + acetyl-CoA = acetyl-[ACP] + CoA [RHEA:41788]
  tetradecanoyl-[ACP] + H2O = tetradecanoate + holo-[ACP] + H(+) [RHEA:30123]
Member: 3-hydroxyacyl-[acyl-carrier-protein] dehydratase (EC 4.2.1.59); 3-oxoacyl-[acyl-carrier-protein] reductase (EC 1.1.1.100); beta-ketoacyl-[acyl-carrier-protein] synthase I (EC 2.3.1.41); enoyl-[acyl-carrier-protein] reductase (NADPH, Re-specific) (EC 1.3.1.39); enoyl-[acyl-carrier-protein] reductase (EC 1.3.1.104); oleoyl-[acyl-carrier-protein] hydrolase (EC 3.1.2.14); [acyl-carrier-protein] S-acetyltransferase (EC 2.3.1.38). Genes: LOC106172289 (A0A1S3JDA3)
  a (3R)-hydroxyacyl-[ACP] = a (2E)-enoyl-[ACP] + H2O [RHEA:13097]
  (3R)-hydroxydecanoyl-[ACP] = (2E)-decenoyl-[ACP] + H2O [RHEA:41860]
  a (3R)-hydroxyacyl-[ACP] + NADP(+) = a 3-oxoacyl-[ACP] + NADPH + H(+) [RHEA:17397]
  a fatty acyl-[ACP] + malonyl-[ACP] + H(+) = a 3-oxoacyl-[ACP] + holo-[ACP] + CO2 [RHEA:22836]
  octanoyl-[ACP] + malonyl-[ACP] + H(+) = 3-oxodecanoyl-[ACP] + holo-[ACP] + CO2 [RHEA:41852]
  dodecanoyl-[ACP] + malonyl-[ACP] + H(+) = 3-oxotetradecanoyl-[ACP] + holo-[ACP] + CO2 [RHEA:41884]
  tetradecanoyl-[ACP] + malonyl-[ACP] + H(+) = 3-oxohexadecanoyl-[ACP] + holo-[ACP] + CO2 [RHEA:41900]
  decanoyl-[ACP] + malonyl-[ACP] + H(+) = 3-oxododecanoyl-[ACP] + holo-[ACP] + CO2 [RHEA:41868]
  hexanoyl-[ACP] + malonyl-[ACP] + H(+) = 3-oxooctanoyl-[ACP] + holo-[ACP] + CO2 [RHEA:41836]
  butanoyl-[ACP] + malonyl-[ACP] + H(+) = 3-oxohexanoyl-[ACP] + holo-[ACP] + CO2 [RHEA:41820]
  a 2,3-saturated acyl-[ACP] + NADP(+) = a (2E)-enoyl-[ACP] + NADPH + H(+) [RHEA:22564]
  (3R)-hydroxyhexadecanoyl-[ACP] = (2E)-hexadecenoyl-[ACP] + H2O [RHEA:41908]
  (2E)-butenoyl-[ACP] + NADPH + H(+) = butanoyl-[ACP] + NADP(+) [RHEA:41812]
  3-oxobutanoyl-[ACP] + NADPH + H(+) = (3R)-hydroxybutanoyl-[ACP] + NADP(+) [RHEA:41804]
  (3R)-hydroxytetradecanoyl-[ACP] = (2E)-tetradecenoyl-[ACP] + H2O [RHEA:41892]
  3-oxohexadecanoyl-[ACP] + NADPH + H(+) = (3R)-hydroxyhexadecanoyl-[ACP] + NADP(+) [RHEA:41904]
  (3R)-hydroxyoctanoyl-[ACP] = (2E)-octenoyl-[ACP] + H2O [RHEA:41844]
  3-oxooctanoyl-[ACP] + NADPH + H(+) = (3R)-hydroxyoctanoyl-[ACP] + NADP(+) [RHEA:41840]
  (3R)-hydroxyhexanoyl-[ACP] = (2E)-hexenoyl-[ACP] + H2O [RHEA:41828]
  3-oxodecanoyl-[ACP] + NADPH + H(+) = (3R)-hydroxydecanoyl-[ACP] + NADP(+) [RHEA:41856]
  (3R)-hydroxydodecanoyl-[ACP] = (2E)-dodecenoyl-[ACP] + H2O [RHEA:41876]
  (3R)-hydroxybutanoyl-[ACP] = (2E)-butenoyl-[ACP] + H2O [RHEA:41808]
  3-oxohexanoyl-[ACP] + NADPH + H(+) = (3R)-hydroxyhexanoyl-[ACP] + NADP(+) [RHEA:41824]
  hexadecanoyl-[ACP] + malonyl-[ACP] + H(+) = 3-oxooctadecanoyl-[ACP] + holo-[ACP] + CO2 [RHEA:41916]
  (2E)-octenoyl-[ACP] + NADPH + H(+) = octanoyl-[ACP] + NADP(+) [RHEA:41848]
  (3R)-hydroxyoctadecanoyl-[ACP] = (2E)-octadecenoyl-[ACP] + H2O [RHEA:41924]
  (2E)-tetradecenoyl-[ACP] + NADPH + H(+) = tetradecanoyl-[ACP] + NADP(+) [RHEA:41896]
  3-oxododecanoyl-[ACP] + NADPH + H(+) = (3R)-hydroxydodecanoyl-[ACP] + NADP(+) [RHEA:41872]
  (2E)-octadecenoyl-[ACP] + NADPH + H(+) = octadecanoyl-[ACP] + NADP(+) [RHEA:41928]
  hexadecanoyl-[ACP] + H2O = hexadecanoate + holo-[ACP] + H(+) [RHEA:41932]
  3-oxooctadecanoyl-[ACP] + NADPH + H(+) = (3R)-hydroxyoctadecanoyl-[ACP] + NADP(+) [RHEA:41920]
  (2E)-hexenoyl-[ACP] + NADPH + H(+) = hexanoyl-[ACP] + NADP(+) [RHEA:41832]
  (2E)-hexadecenoyl-[ACP] + NADPH + H(+) = hexadecanoyl-[ACP] + NADP(+) [RHEA:41912]
  (2E)-decenoyl-[ACP] + NADPH + H(+) = decanoyl-[ACP] + NADP(+) [RHEA:41864]
  (2E)-dodecenoyl-[ACP] + NADPH + H(+) = dodecanoyl-[ACP] + NADP(+) [RHEA:41880]
  acetyl-[ACP] + malonyl-[ACP] + H(+) = 3-oxobutanoyl-[ACP] + holo-[ACP] + CO2 [RHEA:41800]
  3-oxotetradecanoyl-[ACP] + NADPH + H(+) = (3R)-hydroxytetradecanoyl-[ACP] + NADP(+) [RHEA:41888]
  tetradecanoyl-[ACP] + H2O = tetradecanoate + holo-[ACP] + H(+) [RHEA:30123]
  holo-[ACP] + acetyl-CoA = acetyl-[ACP] + CoA [RHEA:41788]
Member: 3-hydroxyacyl-[acyl-carrier-protein] dehydratase (EC 4.2.1.59); 3-oxoacyl-[acyl-carrier-protein] reductase (EC 1.1.1.100); beta-ketoacyl-[acyl-carrier-protein] synthase I (EC 2.3.1.41); enoyl-[acyl-carrier-protein] reductase (NADPH, Re-specific) (EC 1.3.1.39); enoyl-[acyl-carrier-protein] reductase (EC 1.3.1.104); oleoyl-[acyl-carrier-protein] hydrolase (EC 3.1.2.14); [acyl-carrier-protein] S-acetyltransferase (EC 2.3.1.38). Genes: LOC106159135 (A0A1S3HXN4)
  a (3R)-hydroxyacyl-[ACP] = a (2E)-enoyl-[ACP] + H2O [RHEA:13097]
  (3R)-hydroxydecanoyl-[ACP] = (2E)-decenoyl-[ACP] + H2O [RHEA:41860]
  a (3R)-hydroxyacyl-[ACP] + NADP(+) = a 3-oxoacyl-[ACP] + NADPH + H(+) [RHEA:17397]
  a fatty acyl-[ACP] + malonyl-[ACP] + H(+) = a 3-oxoacyl-[ACP] + holo-[ACP] + CO2 [RHEA:22836]
  tetradecanoyl-[ACP] + malonyl-[ACP] + H(+) = 3-oxohexadecanoyl-[ACP] + holo-[ACP] + CO2 [RHEA:41900]
  decanoyl-[ACP] + malonyl-[ACP] + H(+) = 3-oxododecanoyl-[ACP] + holo-[ACP] + CO2 [RHEA:41868]
  hexanoyl-[ACP] + malonyl-[ACP] + H(+) = 3-oxooctanoyl-[ACP] + holo-[ACP] + CO2 [RHEA:41836]
  octanoyl-[ACP] + malonyl-[ACP] + H(+) = 3-oxodecanoyl-[ACP] + holo-[ACP] + CO2 [RHEA:41852]
  dodecanoyl-[ACP] + malonyl-[ACP] + H(+) = 3-oxotetradecanoyl-[ACP] + holo-[ACP] + CO2 [RHEA:41884]
  butanoyl-[ACP] + malonyl-[ACP] + H(+) = 3-oxohexanoyl-[ACP] + holo-[ACP] + CO2 [RHEA:41820]
  a 2,3-saturated acyl-[ACP] + NADP(+) = a (2E)-enoyl-[ACP] + NADPH + H(+) [RHEA:22564]
  (3R)-hydroxyhexadecanoyl-[ACP] = (2E)-hexadecenoyl-[ACP] + H2O [RHEA:41908]
  (3R)-hydroxybutanoyl-[ACP] = (2E)-butenoyl-[ACP] + H2O [RHEA:41808]
  (3R)-hydroxyhexanoyl-[ACP] = (2E)-hexenoyl-[ACP] + H2O [RHEA:41828]
  3-oxodecanoyl-[ACP] + NADPH + H(+) = (3R)-hydroxydecanoyl-[ACP] + NADP(+) [RHEA:41856]
  3-oxooctanoyl-[ACP] + NADPH + H(+) = (3R)-hydroxyoctanoyl-[ACP] + NADP(+) [RHEA:41840]
  3-oxobutanoyl-[ACP] + NADPH + H(+) = (3R)-hydroxybutanoyl-[ACP] + NADP(+) [RHEA:41804]
  (3R)-hydroxytetradecanoyl-[ACP] = (2E)-tetradecenoyl-[ACP] + H2O [RHEA:41892]
  (2E)-butenoyl-[ACP] + NADPH + H(+) = butanoyl-[ACP] + NADP(+) [RHEA:41812]
  (3R)-hydroxyoctanoyl-[ACP] = (2E)-octenoyl-[ACP] + H2O [RHEA:41844]
  3-oxohexanoyl-[ACP] + NADPH + H(+) = (3R)-hydroxyhexanoyl-[ACP] + NADP(+) [RHEA:41824]
  hexadecanoyl-[ACP] + malonyl-[ACP] + H(+) = 3-oxooctadecanoyl-[ACP] + holo-[ACP] + CO2 [RHEA:41916]
  3-oxohexadecanoyl-[ACP] + NADPH + H(+) = (3R)-hydroxyhexadecanoyl-[ACP] + NADP(+) [RHEA:41904]
  (3R)-hydroxydodecanoyl-[ACP] = (2E)-dodecenoyl-[ACP] + H2O [RHEA:41876]
  hexadecanoyl-[ACP] + H2O = hexadecanoate + holo-[ACP] + H(+) [RHEA:41932]
  3-oxooctadecanoyl-[ACP] + NADPH + H(+) = (3R)-hydroxyoctadecanoyl-[ACP] + NADP(+) [RHEA:41920]
  tetradecanoyl-[ACP] + H2O = tetradecanoate + holo-[ACP] + H(+) [RHEA:30123]
  holo-[ACP] + acetyl-CoA = acetyl-[ACP] + CoA [RHEA:41788]
  (2E)-hexenoyl-[ACP] + NADPH + H(+) = hexanoyl-[ACP] + NADP(+) [RHEA:41832]
  (2E)-hexadecenoyl-[ACP] + NADPH + H(+) = hexadecanoyl-[ACP] + NADP(+) [RHEA:41912]
  (2E)-octadecenoyl-[ACP] + NADPH + H(+) = octadecanoyl-[ACP] + NADP(+) [RHEA:41928]
  (2E)-octenoyl-[ACP] + NADPH + H(+) = octanoyl-[ACP] + NADP(+) [RHEA:41848]
  (3R)-hydroxyoctadecanoyl-[ACP] = (2E)-octadecenoyl-[ACP] + H2O [RHEA:41924]
  3-oxododecanoyl-[ACP] + NADPH + H(+) = (3R)-hydroxydodecanoyl-[ACP] + NADP(+) [RHEA:41872]
  (2E)-tetradecenoyl-[ACP] + NADPH + H(+) = tetradecanoyl-[ACP] + NADP(+) [RHEA:41896]
  (2E)-decenoyl-[ACP] + NADPH + H(+) = decanoyl-[ACP] + NADP(+) [RHEA:41864]
  (2E)-dodecenoyl-[ACP] + NADPH + H(+) = dodecanoyl-[ACP] + NADP(+) [RHEA:41880]
  acetyl-[ACP] + malonyl-[ACP] + H(+) = 3-oxobutanoyl-[ACP] + holo-[ACP] + CO2 [RHEA:41800]
  3-oxotetradecanoyl-[ACP] + NADPH + H(+) = (3R)-hydroxytetradecanoyl-[ACP] + NADP(+) [RHEA:41888]
Member: very-long-chain (3R)-3-hydroxyacyl-CoA dehydratase (EC 4.2.1.134). Genes: LOC106158390 (A0A1S3HUU4), LOC106167794 (A0A1S3IVN0)
  a very-long-chain (3R)-3-hydroxyacyl-CoA = a very-long-chain (2E)-enoyl-CoA + H2O [RHEA:45812]
Other members. Genes: LOC106161238 (A0A1S3I5R4), LOC106163180 (A0A1S3IDB8), LOC106163103 (A0A1S3IF35), LOC106168614 (A0A1S3IYY8), LOC106168599 (A0A1S3J049), LOC106179436 (A0A1S3K7A2), LOC106170123 (A0A2R2MIG2)
